Organism: Rattus norvegicus. Proteins placed by automatic annotation (unreviewed entries).

Member: molybdopterin molybdotransferase (EC 2.10.1.1); molybdopterin adenylyltransferase (EC 2.7.7.75). Genes: Gphn (B3GS92)
  adenylyl-molybdopterin + molybdate = Mo-molybdopterin + AMP + H(+) [RHEA:35047]
  molybdopterin + ATP + H(+) = adenylyl-molybdopterin + diphosphate [RHEA:31331]
Member: molybdopterin-synthase adenylyltransferase (EC 2.7.7.80); molybdopterin synthase sulfurtransferase (EC 2.8.1.11). Genes: Mocs3 (D4A8L5)
  [molybdopterin-synthase sulfur-carrier protein]-C-terminal Gly-Gly + ATP + H(+) = [molybdopterin-synthase sulfur-carrier protein]-C-terminal Gly-Gly-AMP + diphosphate [RHEA:43616]
  [molybdopterin-synthase sulfur-carrier protein]-C-terminal Gly-Gly-AMP + S-sulfanyl-L-cysteinyl-[cysteine desulfurase] + AH2 = [molybdopterin-synthase sulfur-carrier protein]-C-terminal-Gly-aminoethanethioate + L-cysteinyl-[cysteine desulfurase] + A + AMP + 2 H(+) [RHEA:48612]
Member: cyclic pyranopterin monophosphate synthase (EC 4.6.1.17); GTP 3',8-cyclase (EC 4.1.99.22). Genes: Mocs1 (A0A8I6GKB1)
  (8S)-3',8-cyclo-7,8-dihydroguanosine 5'-triphosphate = cyclic pyranopterin phosphate + diphosphate [RHEA:49580]
  GTP + AH2 + S-adenosyl-L-methionine = (8S)-3',8-cyclo-7,8-dihydroguanosine 5'-triphosphate + 5'-deoxyadenosine + L-methionine + A + H(+) [RHEA:49576]

Pathway: molybdopterin biosynthesis (cofactor biosynthesis) in Rattus norvegicus.
